EMBL GEMs Kitasatospora azatica KCTC 9699: Starch and sucrose metabolism
Organism: Kitasatospora azatica KCTC 9699
3 reactions and 4 genes.
The model file names no subsystems; reactions are grouped by the subsystem or pathway that their identifiers have in BiGG, VMH, KEGG or MetaCyc, so a group may be only a fragment of its pathway.

- H2O + Cellobiose → 2 D-Glucose in the cytosol. Beta-glucosidase (EC 3.2.1.74), encoded by WP_035842972.1.
- H2O + Maltose → 2 D-Glucose in the cytosol. Alpha glucosidase (EC 3.2.1.20), encoded by WP_035851404.1 or WP_035851603.1.
- Maltose + Phosphate → D-Glucose + Beta D Glucose 1 phosphate in the cytosol. Maltose phosphorylase (EC 2.4.1.8), encoded by WP_035845423.1.